Lysine metabolism in Collinsella aerofaciens ERR1022300
Subsystem of AGORA2 Collinsella aerofaciens ERR1022300, a genome-scale metabolic model of Collinsella aerofaciens ERR1022300, version 2.01. It holds 6 reactions and 3 genes.

- H2O + N6-Acetyl-LL-2,6-diaminoheptanedioate ⇌ LL-2,6-Diaminoheptanedioate + Acetate in the cytosol. N-acetyl-L,L-diaminopimelate deacetylase (EC 3.5.1.47), encoded by ERR1022300.contigs.RAST.CDS.1220 or ERR1022300.contigs.RAST.CDS.1002.
- meso-2,6-Diaminoheptanedioate + H+ → CO2 + L-lysine in the cytosol. diaminopimelate decarboxylase (EC 4.1.1.20), encoded by ERR1022300.contigs.RAST.CDS.1218.
- L-Aspartate 4-semialdehyde + Pyruvate → 2,3-Dihydrodipicolinate + 2 H2O + H+ in the cytosol. dihydrodipicolinate synthase (EC 4.3.3.7), no gene assigned.
- 2,3-Dihydrodipicolinate + H+ + NADPH → NADP+ + 2,3,4,5-Tetrahydrodipicolinate in the cytosol. dihydrodipicolinate reductase (NADPH) (EC 1.3.1.26), no gene assigned.
- H2O + H+ + 2,3,4,5-Tetrahydrodipicolinate → L-2-Amino-6-oxopimelate in the cytosol. 2,3,4,5-Tetrahydrodipicolinate conversion to L-2-Amino-6-oxopimelate (spontaneous), no gene assigned.
- L-2-Amino-6-oxopimelate → H2O + H+ + 2,3,4,5-Tetrahydrodipicolinate in the cytosol. L-2-Amino-6-oxopimelate conversion to 2,3,4,5-Tetrahydrodipicolinate (spontaneous), no gene assigned.